AMP biosynthesis via de novo pathway in Winogradskyella sediminis

Class: Purine metabolism. Proteins placed by automatic annotation (unreviewed entries).

Sub-pathway: AMP from IMP
Step 1 of 2: adenylosuccinate synthase (EC 6.3.4.4). Genes: purA (SAMN04489797_0615, A0A1H1NJ07)
  IMP + L-aspartate + GTP = N(6)-(1,2-dicarboxyethyl)-AMP + GDP + phosphate + 2 H(+) [RHEA:15753]
Step 2 of 2: adenylosuccinate lyase (EC 4.3.2.2). Genes: SAMN04489797_0495 (A0A1H1N614)
  (2S)-2-[5-amino-1-(5-phospho-beta-D-ribosyl)imidazole-4-carboxamido]succinate = 5-amino-1-(5-phospho-beta-D-ribosyl)imidazole-4-carboxamide + fumarate [RHEA:23920]
  N(6)-(1,2-dicarboxyethyl)-AMP = fumarate + AMP [RHEA:16853]
